AGORA2 Streptococcus sanguinis SK1057: Pentose and glucuronate interconversions
Organism: Streptococcus sanguinis SK1057
14 reactions and 18 genes.

reaction | equation | compartment | EC | gene rule | PMID
L-arabinitol:NADP oxidoreductase | L-arabinitol + NADP+ <=> L-arabinose + H+ + NADPH | cytosol | 1.1.1.21 | HMPREF9394_RS08365 | -
L-arabinose isomerase | L-arabinose <=> L-Ribulose | cytosol | 5.3.1.4 | WP_004187677.1 or HMPREF9394_RS02990 | -
D ribose aldose ketose isomerase | D-ribose <=> D-ribulose | cytosol | - | WP_004186869.1 or HMPREF9394_RS02390 | -
GDP-L-galactose phosphorylase | phosphate + GDP-L-galactose <=> D-galactopyranose 1-phosphate + GDP + H+ | cytosol | - | WP_004187049.1 | -
D-Galactono-1,4-lactone hydroxyacylhydrolase | gamma-D-Galactonolactone + H2O <=> D-Galactonate + H+ | cytosol | - | WP_004185007.1 | -
ATP:D-galacturonate 1-phosphotransferase | ATP + D-Galacturonate <=> ADP + D-Galacturonate 1-phosphate | cytosol | - | WP_032907433.1 | -
glucuronate isomerase (D-glucuronate) | D-glucuronate <=> D-Fructuronate | cytosol | 5.3.1.12 | WP_004186433.1 | -
glucuronate isomerase (D-galacturonate) | D-Galacturonate <=> D-Tagaturonate | cytosol | 5.3.1.12 | WP_004186433.1 | -
lacaldehyde reductase (R-propane-1,2-diol forming) | H+ + (R)-lactaldehyde + NADH <=> (R)-propane-1,2-diol + NAD+ | cytosol | 1.1.1.77 | WP_004185326.1 | -
ATP:D-ribulose-5-phosphate 1-phosphotransferase | ATP + D-ribulose 5-phosphate(2-) <=> ADP + H+ + D-Ribulose 1,5-bisphosphate | cytosol | 2.7.1.19 | WP_004184714.1 or HMPREF9394_RS09765 | -
L-ribulose-5-phosphate 3-epimerase | L-Ribulose 5-phosphate <=> L-Xylulose 5-phosphate | cytosol | 5.1.3.22, 5.-.-.- | 888821.3.376_38.peg | -
Rhamnulokinase | ATP + L-xylulose <=> ADP + H+ + L-Xylulose 1-phosphate | cytosol | 2.7.1.5 | WP_004185315.1 or HMPREF9394_RS09225 | -
UDP galactose:undecaprenyl-phosphate galactose phosphotransferase | Undecaprenyl phosphate + UDP-D-galactose(2-) <=> alpha-D-Galactosyl-diphosphoundecaprenol + UMP | cytosol | - | HMPREF9394_RS09885 | -
xylose isomerase | aldehydo-D-xylose <=> D-xylulose | cytosol | 5.3.1.5 | WP_004185197.1 or HMPREF9394_RS09705 | -